Carbohydrate-active enzymes of one genome, by CAZy family (locus or protein name [GenBank protein]).
Glycoside Hydrolases (GH) in 50 proteins; GlycosylTransferases (GT) in 33 proteins; Polysaccharide Lyases (PL) in 3 proteins; Carbohydrate Esterases (CE) in 4 proteins; Auxiliary Activitys (AA) in 1 proteins; Carbohydrate-Binding Modules (CBM) in 19 proteins

GH1
  ACFE3T_02190 [XIA74742.1]
  ACFE3T_09640 [XIA76086.1]
GH2
  ACFE3T_20000 [XIA74131.1]
GH3
  ACFE3T_12530 [XIA72763.1]
GH4
  ACFE3T_20785 [XIA74270.1]
GH9
  ACFE3T_15440 [XIA73310.1]
GH13
  ACFE3T_02225 (TreC) [XIA74749.1]
  ACFE3T_05865 [XIA75403.1]
  ACFE3T_04020 [XIA75068.1]
  ACFE3T_18540 [XIA73873.1]
  ACFE3T_14700 [XIA73171.1]
  ACFE3T_15530 [XIA73327.1]
GH16
  ACFE3T_05685 (fragment) [XIA76320.1]
GH18+CBM5+CBM5
  ACFE3T_16545 [XIA73515.1]
GH19+CBM5
  ACFE3T_09960 [XIA76144.1]
GH20
  ACFE3T_15450 [XIA73312.1]
  ACFE3T_13975 [XIA73038.1]
GH23
  ACFE3T_14705 [XIA76388.1]
  ACFE3T_02360 (MltC) [XIA74770.1]
  ACFE3T_13805 [XIA76380.1]
  ACFE3T_08030 (MltF) [XIA75798.1]
  ACFE3T_16630 [XIA73532.1]
  ACFE3T_09185 [XIA76006.1]
  ACFE3T_01570 [XIA74630.1]
GH23+CBM50+CBM50+CBM50
  ACFE3T_13775 [XIA73002.1]
GH32
  ACFE3T_14860 [XIA73201.1]
GH36
  ACFE3T_08600 [XIA75897.1]
GH42
  ACFE3T_08820 [XIA75938.1]
GH53
  ACFE3T_08815 [XIA75937.1]
  ACFE3T_08780 [XIA75930.1]
  ACFE3T_08775 [XIA75929.1]
GH73
  ACFE3T_07520 (FlgJ) [XIA75704.1]
GH77
  ACFE3T_17265 (MalQ) [XIA73646.1]
GH84
  ACFE3T_14250 [XIA73090.1]
GH102
  ACFE3T_10050 (MltA) [XIA76162.1]
GH103
  ACFE3T_09850 [XIA76123.1]
  ACFE3T_05450 (MltB) [XIA75322.1]
  ACFE3T_13915 (MltB) [XIA73027.1]
GHnc
  ACFE3T_17630 [XIA76410.1]
  ACFE3T_18090 [XIA73788.1]
GT1
  ACFE3T_16960 [XIA73594.1]
  ACFE3T_05355 [XIA75303.1]
GT2
  ACFE3T_07295 [XIA75662.1]
  ACFE3T_18060 (PgaC) [XIA73782.1]
  ACFE3T_18080 [XIA73786.1]
  ACFE3T_06150 [XIA75449.1]
  ACFE3T_00595 [XIA74461.1]
  ACFE3T_04790 [XIA75197.1]
  ACFE3T_07290 [XIA75661.1]
GT4
  ACFE3T_07280 [XIA75659.1]
GT4+CE4
  ACFE3T_20530 [XIA74225.1]
GT5
  ACFE3T_02280 (GlgA) [XIA74755.1]
GT9
  ACFE3T_20510 [XIA74221.1]
  ACFE3T_00600 (WaaF) [XIA74462.1]
  ACFE3T_00590 [XIA74460.1]
  ACFE3T_00270 [XIA74401.1]
GT19
  ACFE3T_15650 (LpxB) [XIA73349.1]
GT25
  ACFE3T_20520 [XIA74223.1]
GT28
  ACFE3T_01875 (MurG) [XIA74687.1]
GT30
  ACFE3T_00605 (WaaA) [XIA74463.1]
GT32
  ACFE3T_20515 [XIA74222.1]
GT35
  ACFE3T_09300 [XIA76025.1]
GT51
  ACFE3T_13135 (PbpC) [XIA72878.1]
  ACFE3T_05740 [XIA75378.1]
  ACFE3T_17130 (MrcB) [XIA73620.1]
  ACFE3T_09820 (MtgA) [XIA76117.1]
GT84+GH189+GH94
  ACFE3T_16025 [XIA73421.1]
GT104
  ACFE3T_05585 (EarP) [XIA75349.1]
GT119
  ACFE3T_05455 (RodA) [XIA75323.1]
  ACFE3T_01870 (FtsW) [XIA74686.1]
GT121
  ACFE3T_20525 [XIA74224.1]
GTnc
  ACFE3T_13055 (PseG) [XIA72862.1]
  ACFE3T_06140 [XIA75447.1]
PL1
  ACFE3T_11605 [XIA72591.1]
PL9
  ACFE3T_11610 [XIA72592.1]
PL22
  ACFE3T_11665 [XIA72603.1]
CE4+GH153
  ACFE3T_18065 (PgaB) [XIA73783.1]
CE9
  ACFE3T_13990 (NagA) [XIA73041.1]
CE11
  ACFE3T_01900 (LpxC) [XIA74692.1]
AA10+CBM73
  ACFE3T_18110 (GbpA) [XIA73792.1]
CBM5+GH19+CBM73
  ACFE3T_16535 [XIA73514.1]
CBM34+GH13
  ACFE3T_20270 (MalZ) [XIA74177.1]
CBM41+CBM48+GH13
  ACFE3T_17985 (PulA) [XIA73767.1]
CBM48+GH13
  ACFE3T_10970 (GlgX) [XIA72471.1]
  ACFE3T_17260 (GlgB) [XIA73645.1]
  ACFE3T_17255 (GlgX) [XIA73644.1]
CBM50
  ACFE3T_01025 [XIA74535.1]
CBM50+CBM50
  ACFE3T_03970 [XIA75059.1]
  ACFE3T_16790 [XIA73561.1]
CBM73+GH18+CBM5
  ACFE3T_04555 [XIA76310.1]
CBMnc
  ACFE3T_00235 [XIA74395.1]
  ACFE3T_17775 [XIA73728.1]

This is Aeromonas salmonicida XN-7.